Murein Biosynthesis in Thermosynechococcus elongatus BP 1
Subsystem of EMBL GEMs Thermosynechococcus elongatus BP 1, a genome-scale metabolic model of Thermosynechococcus elongatus BP 1. It holds 11 reactions and 3 genes.
The model file names no subsystems; reactions are grouped by the subsystem or pathway that their identifiers have in BiGG, VMH, KEGG or MetaCyc, so a group may be only a fragment of its pathway.

reaction | equation | compartment | EC | gene rule | PMID
Murein D,D-carboxypeptidase (murein5p3p) (periplasm) | H2O + Two linked disacharide pentapeptide and tripeptide murein units (uncrosslinked, middle of chain) -> D-Alanine + Two linked disacharide tetrapeptide and tripeptide murein units (uncrosslinked, middle of chain) | periplasm | 3.4.16.4 | NP_682165.1 | -
Murein polymerizing transglycosylase | 2 Undecaprenyl-diphospho-N-acetylmuramoyl-(N-acetylglucosamine)-L-ala-D-glu-meso-2,6-diaminopimeloyl-D-ala-D-ala [cytosol] -> 2 H+ [cytosol] + 2 Undecaprenyl diphosphate [cytosol] + Two linked disacharide pentapeptide murein units (uncrosslinked, middle of chain) [periplasm] | several | - | NP_680840.1 | -
Murein crosslinking transpeptidase 1A:(A2pm->D-ala) (periplasm) | Two linked disacharide pentapeptide murein units (uncrosslinked, middle of chain) -> D-Alanine + Two disacharide linked murein units, pentapeptide crosslinked tetrapeptide (A2pm->D-ala) (middle of chain) | periplasm | - | NP_681973.1 | -
Murein D,D-carboxypeptidase (murein5px4p) (periplasm) | H2O + Two disacharide linked murein units, pentapeptide crosslinked tetrapeptide (A2pm->D-ala) (middle of chain) -> D-Alanine + Two disacharide linked murein units, tetrapeptide corsslinked tetrapeptide (A2pm->D-ala) (middle of chain) | periplasm | 3.4.16.4 | NP_682165.1 | -
Murein crosslinking transpeptidase 1B:(A2pm->A2pm) (periplasm) | Two linked disacharide pentapeptide murein units (uncrosslinked, middle of chain) -> D-Alanyl-D-alanine + Two disacharide linked murein units, pentapeptide corsslinked tripeptide (A2pm->A2pm) (middle of chain) | periplasm | - | NP_681973.1 | -
Murein L,D-carboxypeptidase (murein5px3p) (periplasm) | H2O + Two disacharide linked murein units, pentapeptide corsslinked tripeptide (A2pm->A2pm) (middle of chain) -> D-Alanyl-D-alanine + Two disacharide linked murein units, tripeptide crosslinked tripeptide (A2pm->A2pm) (middle of chain) | periplasm | 3.4.17.13 | - | -
Murein D,D-carboxypeptidase (murein5p5p) (periplasm) | H2O + Two linked disacharide pentapeptide murein units (uncrosslinked, middle of chain) -> D-Alanine + Two linked disacharide pentapeptide and tetrapeptide murein units (uncrosslinked, middle of chain) | periplasm | 3.4.16.4 | NP_682165.1 | -
Murein D,D-carboxypeptidase (murein5p4p) (periplasm) | H2O + Two linked disacharide pentapeptide and tetrapeptide murein units (uncrosslinked, middle of chain) -> D-Alanine + Two linked disacharide tetrapeptide murein units (uncrosslinked, middle of chain) | periplasm | 3.4.16.4 | NP_682165.1 | -
Murein polymerizing transglycosylase 2 (three linked units) | Undecaprenyl-diphospho-N-acetylmuramoyl-(N-acetylglucosamine)-L-ala-D-glu-meso-2,6-diaminopimeloyl-D-ala-D-ala [cytosol] + Two linked disacharide pentapeptide murein units (uncrosslinked, middle of chain) [periplasm] -> H+ [cytosol] + Undecaprenyl diphosphate [cytosol] + Three linked disacharide pentapeptide murein units (uncrosslinked, middle of chain) [periplasm] | several | - | - | -
Murein crosslinking transpeptidase 1A:(A2pm->D-ala) (periplasm) | Three linked disacharide pentapeptide murein units (uncrosslinked, middle of chain) -> 2 D-Alanine + Three disacharide linked murein units (pentapeptide crosslinked tetrapeptide (A2pm->D-ala) tetrapeptide corsslinked tetrapeptide (A2pm->D-ala)) (middle of chain) | periplasm | - | NP_681973.1 | -
Murein D,D-carboxypeptidase (murein5px4px4p) (periplasm) | H2O + Three disacharide linked murein units (pentapeptide crosslinked tetrapeptide (A2pm->D-ala) tetrapeptide corsslinked tetrapeptide (A2pm->D-ala)) (middle of chain) -> D-Alanine + Three disacharide linked murein units (tetrapeptide crosslinked tetrapeptide (A2pm->D-ala) & tetrapeptide corsslinked tetrapeptide (A2pm->D-ala)) (middle of chain) | periplasm | 3.4.16.4 | NP_682165.1 | -

Genes: NP_681973.1, NP_682165.1, NP_680840.1